EMBL GEMs Thermaerobacter marianensis DSM 12885: Glyoxylate Metabolism
Organism: Thermaerobacter marianensis DSM 12885
3 reactions and 3 genes.
The model file names no subsystems; reactions are grouped by the subsystem or pathway that their identifiers have in BiGG, VMH, KEGG or MetaCyc, so a group may be only a fragment of its pathway.

1. Glycerate kinase, EC 2.7.1.31
   ATP + (R)-Glycerate → 3-Phospho-D-glycerate + ADP + H+  (cytosol)
   Genes: WP_013495314.1

2. Glycolate dehydrogenase (NAD), EC 1.1.1.79
   Glyoxylate + H+ + NADH → Glycolate + NAD+  (cytosol)
   Genes: WP_013496317.1 or WP_042500012.1

3. Glycolate dehydrogenase (NADP), EC 1.1.1.79
   Glyoxylate + H+ + NADPH → Glycolate + NADP+  (cytosol)
   Genes: WP_042500012.1